L-ascorbate degradation in Klebsiella pneumoniae subsp. pneumoniae MGH 78578

Class: Cofactor degradation. Proteins placed by automatic annotation (unreviewed entries).

Sub-pathway: D-xylulose 5-phosphate from L-ascorbate
Step 4 of 4: L-ribulose-5-phosphate 4-epimerase (EC 5.1.3.4). Genes: sgaE (KPN_04591, A6THA8)
  L-ribulose 5-phosphate = D-xylulose 5-phosphate [RHEA:22368]
